# O-Antigen nucleotide sugar biosynthesis - Frateuria edaphi
KEGG pathway fed00541
Organism: Frateuria edaphi (Prokaryotes > Bacteria > other Gammaproteobacteria > Frateuria)
Genes are placed on KEGG's reference pathway by orthology. The organism may not use every step.
Class: Metabolism > Glycan biosynthesis and metabolism

[CMP-KDO biosynthesis, ribulose-5P => CMP-KDO (module M00063, complete in this genome)]
Step 1: D-Ribulose 5-phosphate <=> D-Arabinose 5-phosphate. D-Arabinose 5-phosphate <=> D-Ribulose 5-phosphate (R01530, EC 5.3.1.13). Catalysed by arabinose-5-phosphate isomerase: LQ772_02275.
Step 2: D-Arabinose 5-phosphate => 3-Deoxy-D-manno-octulosonate 8-phosphate. 3-Deoxy-D-manno-octulosonate 8-phosphate + Orthophosphate <=> Phosphoenolpyruvate + D-Arabinose 5-phosphate + H2O (R03254, EC 2.5.1.55). Catalysed by 2-dehydro-3-deoxyphosphooctonate aldolase (KDO 8-P synthase): kdsA (LQ772_07350).
Step 3: 3-Deoxy-D-manno-octulosonate 8-phosphate => 3-Deoxy-D-manno-octulosonate. 3-Deoxy-D-manno-octulosonate 8-phosphate + H2O <=> 3-Deoxy-D-manno-octulosonate + Orthophosphate (R03350, EC 3.1.3.45). Catalysed by 3-deoxy-D-manno-octulosonate 8-phosphate phosphatase (KDO 8-P phosphatase): LQ772_02270.
Step 4: 3-Deoxy-D-manno-octulosonate => CMP-3-deoxy-D-manno-octulosonate. CTP + 3-Deoxy-D-manno-octulosonate <=> Diphosphate + CMP-3-deoxy-D-manno-octulosonate (R03351, EC 2.7.7.38). Catalysed by 3-deoxy-manno-octulosonate cytidylyltransferase (CMP-KDO synthetase): kdsB (LQ772_06525).

[dTDP-L-Rha biosynthesis, Glc-1P => dTDP-L-Rha (module M00793, complete in this genome)]
Step 1: D-Glucose 1-phosphate => dTDP-glucose. dTTP + D-Glucose 1-phosphate <=> Diphosphate + dTDP-glucose (R02328, EC 2.7.7.24). Catalysed by glucose-1-phosphate thymidylyltransferase: rfbA (LQ772_13545).
Step 2: dTDP-glucose => dTDP-4-oxo-6-deoxy-D-glucose. dTDP-glucose <=> dTDP-4-oxo-6-deoxy-D-glucose + H2O (R06513, EC 4.2.1.46). Catalysed by dTDP-glucose 4,6-dehydratase: rfbB (LQ772_13540).
Step 3: dTDP-4-oxo-6-deoxy-D-glucose <=> dTDP-4-dehydro-beta-L-rhamnose (R06514, EC 5.1.3.13). Catalysed by dTDP-4-dehydrorhamnose 3,5-epimerase: rfbC (LQ772_13550).
Step 4: dTDP-4-dehydro-beta-L-rhamnose => dTDP-L-rhamnose. dTDP-L-rhamnose + NADP+ <=> dTDP-4-dehydro-beta-L-rhamnose + NADPH + H+ (R02777, EC 1.1.1.133). Catalysed by dTDP-4-dehydrorhamnose reductase: rfbD (LQ772_13555).

[UDP-GalNAcA biosynthesis, UDP-GlcNAc => UDP-GalNAcA (module M01036, partly present)]
Step 1: UDP-N-acetyl-alpha-D-glucosamine => UDP-N-acetyl-2-amino-2-deoxy-D-glucuronate. UDP-N-acetyl-alpha-D-glucosamine + 2 NAD+ + H2O <=> UDP-N-acetyl-2-amino-2-deoxy-D-glucuronate + 2 NADH + 2 H+ (R00421, EC 1.1.1.136). Catalysed by UDP-N-acetyl-D-glucosamine/UDP-N-acetyl-D-galactosamine dehydrogenase: LQ772_11230.
Step 2: UDP-N-acetyl-2-amino-2-deoxy-D-glucuronate <=> UDP-N-acetyl-D-galactosaminuronic acid. Reaction R08706. No gene is listed for this step.
Step 3: From the substrate of step 1: UDP-N-acetyl-alpha-D-glucosamine => UDP-N-acetyl-D-galactosamine. Reaction R00418. No gene is listed for this step.
Step 4: UDP-N-acetyl-D-galactosamine => UDP-N-acetyl-D-galactosaminuronic acid. UDP-N-acetyl-D-galactosamine + 2 NAD+ + H2O <=> UDP-N-acetyl-D-galactosaminuronic acid + 2 NADH + 2 H+ (R06894, EC 1.1.1.-). Catalysed by UDP-N-acetyl-D-glucosamine/UDP-N-acetyl-D-galactosamine dehydrogenase: LQ772_11230.

[Further reactions]
  UDP-N-acetyl-alpha-D-glucosamine => UDP-2-acetamido-2,6-dideoxy-beta-L-arabino-hexos-4-ulose. UDP-N-acetyl-alpha-D-glucosamine <=> UDP-2-acetamido-2,6-dideoxy-beta-L-arabino-hexos-4-ulose + H2O (R09697, EC 4.2.1.115). Catalysed by UDP-N-acetylglucosamine 4,6-dehydratase: pseB (LQ772_04465).
  UDP-glucose => UDP-glucuronate. UDP-glucose + H2O + 2 NAD+ <=> UDP-glucuronate + 2 NADH + 2 H+ (R00286, EC 1.1.1.22). Catalysed by UDPglucose 6-dehydrogenase: LQ772_01720, LQ772_09155.
  Pseudaminic acid => CMP-pseudaminic acid. Pseudaminic acid + CTP <=> CMP-pseudaminic acid + Diphosphate (R09843, EC 2.7.7.81). Catalysed by pseudaminic acid cytidylyltransferase: pseF (LQ772_04475).
  CDP-4-dehydro-6-deoxy-D-glucose => CDP-4-dehydro-3,6-dideoxy-D-glucose. CDP-4-dehydro-3,6-dideoxy-D-glucose + NAD+ + H2O <=> CDP-4-dehydro-6-deoxy-D-glucose + NADH + H+ (R03391, EC 1.17.1.1). Catalysed by CDP-4-dehydro-6-deoxyglucose reductase, E3: LQ772_14950.
  CDP-4-dehydro-6-deoxy-D-glucose => CDP-4-dehydro-3,6-dideoxy-D-glucose. CDP-4-dehydro-3,6-dideoxy-D-glucose + NADP+ + H2O <=> CDP-4-dehydro-6-deoxy-D-glucose + NADPH + H+ (R03392, EC 1.17.1.1). Catalysed by CDP-4-dehydro-6-deoxyglucose reductase, E3: LQ772_14950.
  GDP-4-dehydro-6-deoxy-D-mannose => GDP-L-fucose. GDP-L-fucose + NADP+ <=> GDP-4-dehydro-6-deoxy-D-mannose + NADPH + H+ (R05692, EC 1.1.1.271). Catalysed by GDP-L-fucose synthase: LQ772_00530.
  D-Mannose 1-phosphate <=> GDP-mannose. GTP + D-Mannose 1-phosphate <=> Diphosphate + GDP-mannose (R00885, EC 2.7.7.13). Catalysed by mannose-1-phosphate guanylyltransferase / mannose-6-phosphate isomerase: LQ772_00535, LQ772_13560.
  D-Glucose 1-phosphate <=> UDP-glucose. UTP + D-Glucose 1-phosphate <=> Diphosphate + UDP-glucose (R00289, EC 2.7.7.9). Catalysed by UTP--glucose-1-phosphate uridylyltransferase: galU (LQ772_07090).
  N-Acetyl-alpha-D-glucosamine 1-phosphate => UDP-N-acetyl-alpha-D-glucosamine. UTP + N-Acetyl-alpha-D-glucosamine 1-phosphate <=> Diphosphate + UDP-N-acetyl-alpha-D-glucosamine (R00416, EC 2.7.7.23). Catalysed by bifunctional UDP-N-acetylglucosamine pyrophosphorylase / glucosamine-1-phosphate N-acetyltransferase: glmU (LQ772_00295).

[Modules complete in this genome]
  CMP-KDO biosynthesis, ribulose-5P => CMP-KDO (M00063)
  dTDP-L-Rha biosynthesis, Glc-1P => dTDP-L-Rha (M00793)
